# RNA processing > organelle machinery > ribonuclease activities > endoribonuclease (MNU)

Organism: Aquilegia oxysepala
Source: MapMan bin assignment (PLAZA 5.0)

Genes assigned to this bin (1):
- Aqoxy5G02078

Identifier: 16.11.1.7
Parent bin: RNA processing > organelle machinery > ribonuclease activities
